One subsystem of EMBL GEMs Lysinimicrobium pelophilum NBRC 109393, a genome-scale metabolic model of Lysinimicrobium pelophilum NBRC 109393: 10 reactions and 11 genes.
The model file names no subsystems; reactions are grouped by the subsystem or pathway that their identifiers have in BiGG, VMH, KEGG or MetaCyc, so a group may be only a fragment of its pathway.

1. Alanyl aminopeptidase (cys-gly), EC 3.4.13.18
   Cys-Gly + H2O -> L-Cysteine + Glycine  (cytosol)
   Genes: WP_062378279.1 or WP_062381323.1

2. Cysteine synthase  Thiosulfate, EC 2.5.1.47, 2.5.1.49, 4.2.99.8
   O-Acetyl-L-serine + Reduced thioredoxin + Thiosulfate <-> Acetate + L-Cysteine + H+ + Sulfite + Oxidized thioredoxin  (cytosol)
   Genes: WP_062381294.1

3. Sulfate adenyltransferase, EC 2.7.7.4
   ATP + GTP + H2O + Sulfate -> Adenosine 5'-phosphosulfate + GDP + Phosphate + Diphosphate  (cytosol)
   Genes: WP_062380640.1 or (WP_062380708.1 and WP_062380709.1)

4. Adenylyl-sulfate kinase, EC 2.7.1.25
   Adenosine 5'-phosphosulfate + ATP -> ADP + H+ + 3'-Phosphoadenylyl sulfate  (cytosol)
   Genes: WP_062379520.1 or (WP_062380708.1 and WP_062380709.1)

5. Phosphoadenylyl-sulfate reductase (thioredoxin), EC 1.8.4.8
   3'-Phosphoadenylyl sulfate + Reduced thioredoxin -> 2 H+ + Adenosine 3',5'-bisphosphate + Sulfite + Oxidized thioredoxin  (cytosol)
   Genes: WP_062380050.1 or WP_062380706.1

6. 3',5'-bisphosphate nucleotidase, EC 3.1.3.7
   H2O + Adenosine 3',5'-bisphosphate -> AMP + Phosphate  (cytosol)

7. Serine O-acetyltransferase, EC 2.3.1.30
   Acetyl-CoA + L-Serine <-> O-Acetyl-L-serine + Coenzyme A  (cytosol)
   Genes: WP_082092358.1

8. Cysteine synthase, EC 2.5.1.65
   O-Acetyl-L-serine + Hydrogen sulfide -> Acetate + L-Cysteine + H+  (cytosol)
   Genes: WP_062381294.1

9. Cysteine synthase, EC 2.5.1.47, 2.5.1.65
   O-Acetyl-L-serine + Hydrogen sulfide -> Acetate + L-Cysteine  (cytosol)
   Genes: WP_062381294.1

10. O-acetyl-L-serine sulfhydrylase, EC 2.5.1.47
   O-Acetyl-L-serine + Thiosulfate -> Acetate + S-Sulfo-L-cysteine  (cytosol)
   Genes: WP_062380236.1 or WP_062381294.1

Genes: WP_062379520.1, WP_062380708.1, WP_062380709.1, WP_062381294.1, WP_062378279.1, WP_062381323.1, WP_062380050.1, WP_062380706.1, WP_062380640.1, WP_082092358.1, WP_062380236.1

Subsystem: Cysteine Metabolism